# Cell cycle organisation > organellar DNA replication > DNA polymerase (POP)

Organism: Hordeum vulgare
Source: MapMan bin assignment (PLAZA 5.0)

Genes assigned to this bin (1):
- Horvu_MOREX_2H01G720500

Identifier: 13.5.1
Parent bin: Cell cycle organisation > organellar DNA replication
